One subsystem of EMBL GEMs Ensifer sojae CCBAU 05684, a genome-scale metabolic model of Ensifer sojae CCBAU 05684: 7 reactions and 7 genes.
The model file names no subsystems; reactions are grouped by the subsystem or pathway that their identifiers have in BiGG, VMH, KEGG or MetaCyc, so a group may be only a fragment of its pathway.

1. 3-hydroxyacyl-CoA dehydratase (3-hydroxyisobutyryl-CoA) (mitochondria), EC 4.2.1.17
   H2O + 2-Methylprop-2-enoyl-CoA => (S)-3-Hydroxyisobutyryl-CoA  (cytosol)

2. 2 Methylprop 2 enoyl CoA  2 Methylbut 2 enoyl CoA, EC 4.2.1.17
   H2O + Trans-2-Methylbut-2-enoyl-CoA <=> (S)-3-Hydroxy-2-methylbutyryl-CoA  (cytosol)
   Genes: WP_034854150.1 or WP_083846161.1

3. 3 hydroxyacyl CoA dehydrogenase  2 Methylacetoacetyl CoA, EC 1.1.1.35
   NAD+ + (S)-3-Hydroxy-2-methylbutyryl-CoA <=> H+ + NADH + 2-Methyl-3-acetoacetyl-CoA  (cytosol)

4. 2-Methylacetyl-CoA thiolase, EC 2.3.1.9
   CoA + 2-Methyl-3-acetoacetyl-CoA => Acetyl-CoA + Propanoyl-CoA  (cytosol)
   Genes: WP_034852769.1

5. 2-oxoisovalerate dehydrogenase (acylating; 4-methyl-2-oxopentaoate), EC 1.2.1.25
   4-Methyl-2-oxopentanoate + CoA + NAD+ => CO2 + NADH + Isovaleryl-CoA  (cytosol)
   Genes: WP_034855872.1 and WP_034855875.1 and WP_034855877.1 and WP_034855879.1

6. 2-oxoisovalerate dehydrogenase (acylating; 3-methyl-2-oxobutanoate), EC 1.2.1.25
   3-Methyl-2-oxobutanoate + CoA + NAD+ => CO2 + NADH + Isobutyryl-CoA  (cytosol)
   Genes: WP_034855872.1 and WP_034855875.1 and WP_034855877.1 and WP_034855879.1

7. 2-oxoisovalerate dehydrogenase (acylating; 3-methyl-2-oxopentanoate), EC 1.2.1.25
   (S)-3-Methyl-2-oxopentanoate + CoA + NAD+ => CO2 + NADH + 2-Methylbutanoyl-CoA  (cytosol)
   Genes: WP_034855872.1 and WP_034855875.1 and WP_034855877.1 and WP_034855879.1

Subsystem: Valine, leucine and isoleucine degradation